Drug metabolism - cytochrome P450 - Lepisosteus oculatus (spotted gar)
KEGG pathway loc00982
Organism: Lepisosteus oculatus (spotted gar) (Eukaryotes > Animals > Fishes > other Actinopterygii)
Genes are placed on KEGG's reference pathway by orthology. The organism may not use every step.
Class: Metabolism > Xenobiotics biodegradation and metabolism

## Reactions
* Morphine (BAN) => Morphine-3-glucuronide. Morphine + UDP-glucuronate <=> Morphine-3-glucuronide + UDP (R08262, EC 2.4.1.17). Catalysed by glucuronosyltransferase: cfap126 (102686996), 102687739, 102693367, 102693566, 107078835.
* Morphine (BAN) => Morphine-6-glucuronide. Morphine + UDP-glucuronate <=> Morphine-6-glucuronide + UDP (R08263, EC 2.4.1.17). Catalysed by glucuronosyltransferase: cfap126, 102687739, 102693367, 102693566, 107078835.
* Codeine (USP) => Codeine-6-glucuronide. UDP-glucuronate + Codeine <=> UDP + Codeine-6-glucuronide (R08261, EC 2.4.1.17). Catalysed by glucuronosyltransferase: cfap126, 102687739, 102693367, 102693566, 107078835.
* Tamoxifen (INN) => Tamoxifen N-oxide. Tamoxifen + Oxygen + NADPH + H+ <=> Tamoxifen N-oxide + NADP+ + H2O (R08266, EC 1.14.13.8). Catalysed by dimethylaniline monooxygenase (N-oxide forming) / hypotaurine monooxygenase: 102698151, fmo5 (102698354).
* Aldophosphamide => 4-Glutathionyl cyclophosphamide. Aldophosphamide + Glutathione <=> 4-Glutathionyl cyclophosphamide + H2O (R08280, EC 2.5.1.18). Catalysed by glutathione S-transferase: gstt2 (102683966), mgst3a (102684073), mgst3b (102684327), 102685472, gsto1 (102690127), gstr (102690887), mgst1 (102695594), 102696601, 102696798, mgst2 (102697355); prostaglandin-H2 D-isomerase / glutathione transferase: hpgds (102686400); glutathione S-transferase P: 102694737, 102694931.
* Aldophosphamide => Alcophosphamide. Aldophosphamide + NADH + H+ <=> Alcophosphamide + NAD+ (R08281, EC 1.1.1.1). Catalysed by S-(hydroxymethyl)glutathione dehydrogenase / alcohol dehydrogenase: 102685513, 102690327, 102695719, 102696963.
* Aldophosphamide => Carboxyphosphamide. Aldophosphamide + NAD+ + H2O <=> Carboxyphosphamide + NADH + H+ (R08282, EC 1.2.1.5). Catalysed by aldehyde dehydrogenase (NAD(P)+): aldh3b4 (102682479).
* Aldophosphamide => Carboxyphosphamide. Aldophosphamide + NADP+ + H2O <=> Carboxyphosphamide + NADPH + H+ (R08283, EC 1.2.1.5). Catalysed by aldehyde dehydrogenase (NAD(P)+): aldh3b4.
* 2-Phenyl-1,3-propanediol monocarbamate => 3-Carbamoyl-2-phenylpropionaldehyde. 2-Phenyl-1,3-propanediol monocarbamate + NAD+ <=> 3-Carbamoyl-2-phenylpropionaldehyde + NADH + H+ (R08306, EC 1.1.1.1). Catalysed by S-(hydroxymethyl)glutathione dehydrogenase / alcohol dehydrogenase: 102685513, 102690327, 102695719, 102696963.
* 3-Carbamoyl-2-phenylpropionaldehyde => 3-Carbamoyl-2-phenylpropionic acid. 3-Carbamoyl-2-phenylpropionaldehyde + NAD+ + H2O <=> 3-Carbamoyl-2-phenylpropionic acid + NADH + H+ (R08307, EC 1.2.1.5). Catalysed by aldehyde dehydrogenase (NAD(P)+): aldh3b4.
* 4-Hydroxy-5-phenyltetrahydro-1,3-oxazin-2-one => 5-Phenyl-1,3-oxazinane-2,4-dione. 4-Hydroxy-5-phenyltetrahydro-1,3-oxazin-2-one + NAD+ <=> 5-Phenyl-1,3-oxazinane-2,4-dione + NADH + H+ (R08310, EC 1.1.1.1). Catalysed by S-(hydroxymethyl)glutathione dehydrogenase / alcohol dehydrogenase: 102685513, 102690327, 102695719, 102696963.
* Didemethylcitalopram => Citalopram aldehyde. Didemethylcitalopram + H2O + Oxygen <=> Citalopram aldehyde + Ammonia + Hydrogen peroxide (R08348, EC 1.4.3.4). Catalysed by monoamine oxidase: maoa (102686372), 102691383, 102698142.
* Citalopram aldehyde => Citalopram propionic acid. Citalopram aldehyde + H2O + Oxygen <=> Citalopram propionic acid + Hydrogen peroxide (R08349, EC 1.2.3.1). Catalysed by aldehyde oxidase: aox6 (102691296), aox5 (102691496).
* Demethylcitalopram => Citalopram aldehyde. Demethylcitalopram + Oxygen + H2O <=> Citalopram aldehyde + Methylamine + Hydrogen peroxide (R08347, EC 1.4.3.4). Catalysed by monoamine oxidase: maoa, 102691383, 102698142.
* Citalopram (USP/INN) => Citalopram aldehyde. Citalopram + Oxygen + H2O <=> Citalopram aldehyde + Dimethylamine + Hydrogen peroxide (R08346, EC 1.4.3.4). Catalysed by monoamine oxidase: maoa, 102691383, 102698142.
